AGORA2 Leuconostoc citreum LBAE E16, a genome-scale metabolic model of Leuconostoc citreum LBAE E16: subsystems with one or two reactions
Reactions are grouped by the subsystem they have in other AGORA2 strains.

1. 4-oxalocrotonate tautomerase, EC 5.3.2.6
   2-Hydroxymuconate ⇌ 4-Oxalocrotonate  (cytoplasm)
   Genes: LEUCOE16_RS06820
Subsystem: Benzoate degradation

1. Acetyl Coenzyme A C-Acetyltransferase, EC 2.3.1.9
   2 Acetyl-CoA ⇌ Acetoacetyl-CoA + CoA  (cytoplasm)
   Genes: LEUCOE16_RS08570 or LEUCOE16_RS08570
Subsystem: Tryptophan metabolism

1. biotin-carboxyl-carrier-protein:carbon-dioxide ligase (ADP-forming)
   Holocarboxylase (biotin covalent bound to Lys residue of apoC) + ATP + Bicarbonate → ADP + Carboxybiotin-carboxyl-carrier protein + H+ + phosphate  (cytoplasm)
   Genes: LEUCOE16_RS02835 and LEUCOE16_RS02900 and unknown gene and LEUCOE16_RS02845
Subsystem: Biotin metabolism

1. Acylamide aminohydrolase, EC 3.5.1.4
   Benzamide + H2O → benzoate + Ammonium  (cytoplasm)
   Genes: LEUCOE16_RS08530
Subsystem: Aminobenzoate degradation

1. Cytidine Deaminase (Gemcitabine)
   Gemcitabine + H2O + H+ → 2,2-Difluorodeoxyuridine + Ammonium  (cytoplasm)
   Genes: 1127129.3.526.peg
Subsystem: Drug metabolism

1. Glucose-1-Phosphate Thymidylyltransferase, EC 2.7.7.24
   dTTP + D-Glucose 1-phosphate + H+ → dTDP-glucose(2-) + Diphosphate  (cytoplasm)
   Genes: LEUCOE16_RS06320 or LEUCOE16_RS04225
2. DTDPglucose 4, 6-Dehydratase, EC 4.2.1.46
   dTDP-glucose(2-) → dTDP-4-dehydro-6-deoxy-alpha-D-glucose(2-) + H2O  (cytoplasm)
   Genes: LEUCOE16_RS04215 or LEUCOE16_RS04245
Subsystem: Nucleotide sugar metabolism

1. UTP-Glucose-1-Phosphate Uridylyltransferase, EC 2.7.7.9
   D-Glucose 1-phosphate + H+ + UTP ⇌ Diphosphate + UDPglucose  (cytoplasm)
   Genes: LEUCOE16_RS04500
2. UDPglucose 4-Epimerase, EC 5.1.3.2
   UDPglucose ⇌ UDP-D-galactose(2-)  (cytoplasm)
   Genes: LEUCOE16_RS00850
Subsystem: Galactose metabolism

1. Glucosyltransferase IV, reversible, EC 2.4.1.-
   phosphate + Sucrose ⇌ D-Fructose + D-Glucose 1-phosphate  (cytoplasm)
   Genes: LEUCOE16_RS04485 or LEUCOE16_RS02595
2. dTDP-4-dehydrorhamnose reductase, reversible, EC 1.1.1.133
   dTDP-4-dehydro-6-deoxy-L-mannose(2-) + H+ + NADPH ⇌ dTDP-L-rhamnose + NADP+  (cytoplasm)
   Genes: LEUCOE16_RS04210
Subsystem: Lipopolysaccharide biosynthesis

1. Glutamyl-tRNA synthetase, EC 6.1.1.17
   ATP + L-glutamate + tRNA (Glu) → AMP + L-Glutamyl-tRNA(Glu) + Diphosphate  (cytoplasm)
   Genes: LEUCOE16_RS05980
Subsystem: tRNA Charging

1. GTP Cyclohydrolase I, EC 3.5.4.16
   GTP + H2O → 7,8-dihydroneopterin 3-triphosphate(4-) + Formate + H+  (cytoplasm)
   Genes: LEUCOE16_RS06540
Subsystem: Tetrahydrobiopterin metabolism

1. Carboxylic Acid Dissociation, EC 4.2.1.1
   CO2 + H2O ⇌ H+ + Bicarbonate  (cytoplasm)
   Genes: LEUCOE16_RS06710
Subsystem: Miscellaneous

1. Inorganic Diphosphatase, EC 3.6.1.1
   H2O + Diphosphate → H+ + 2 phosphate  (cytoplasm)
   Genes: LEUCOE16_RS03995
Subsystem: Oxidative phosphorylation

1. Phosphate acetyltransferase, EC 2.3.1.8
   phosphate + Propanoyl-CoA → CoA + Propanoyl phosphate  (cytoplasm)
   Genes: LEUCOE16_RS04940
2. Propionate kinase, EC 2.7.2.1
   ADP + Propanoyl phosphate ⇌ ATP + Propionate  (cytoplasm)
   Genes: LEUCOE16_RS01475 or LEUCOE16_RS03040
Subsystem: Propanoate metabolism

1. RE1944, EC 2.3.1.65
   ATP + Lipoate ⇌ lipoyl-AMP(1-) + Diphosphate  (cytoplasm)
   Genes: LEUCOE16_RS07570
Subsystem: Lipoate metabolism

1. sucrose hydrolyzing enzyme, EC 3.2.1.26
   H2O + Sucrose → D-Fructose + D-glucose  (cytoplasm)
   Genes: LEUCOE16_RS00455 or LEUCOE16_RS02040 or LEUCOE16_RS02050
Subsystem: Plant polysaccharide degradation

1. hydrogen peroxide reductase (thioredoxin), EC 1.11.1.7
   Hydrogen peroxide + Reduced thioredoxin → 2 H2O + Oxidized thioredoxin  (cytoplasm)
   Genes: LEUCOE16_RS04750 or LEUCOE16_RS08415
Subsystem: ROS detoxification

1. Peptide-methionine thioredoxin-disulfide S-oxidoreductase
   H2O + Peptide-L-methionine + Oxidized thioredoxin ⇌ Peptide-L-methionine (R)-S-oxide + Reduced thioredoxin  (cytoplasm)
   Genes: LEUCOE16_RS01275
Subsystem: Others

1. Thioredoxin reductase (EC 1.8.1.9)
   H+ + NADPH + Oxidized thioredoxin ⇌ NADP+ + Reduced thioredoxin  (cytoplasm)
   Genes: LEUCOE16_RS02935 or LEUCOE16_RS04495 or LEUCOE16_RS08405
Subsystem: Sulfur metabolism